Mannose type O-glycan biosynthesis - Anopheles maculipalpis
KEGG pathway amap00515
Organism: Anopheles maculipalpis (Eukaryotes > Animals > Insects > Diptera)
Derived from the reference map by orthology, which does not show that the pathway is active here.
Only part of this genome's gene assignments is listed here.
Class: Metabolism > Glycan biosynthesis and metabolism

Reactions:
Dolichyl phosphate D-mannose + [Protein]-L-serine => (Man)1 (Ser/Thr)1. Dolichyl phosphate D-mannose + [Protein]-L-serine <=> Dolichyl phosphate + G13027 (R07620, EC 2.4.1.109). Catalysed by dolichyl-phosphate-mannose-protein mannosyltransferase: twisted (126559750), rt (126567912).
(GalNAc)1 (GlcNAc)1 (Man)1 (Rib-ol)1 (P)2 (Ser/Thr)1 => (GalNAc)1 (GlcNAc)1 (Man)1 (Rib-ol)2 (P)3 (Ser/Thr)1. G13093 + CDP-ribitol <=> G13094 + CMP (R12295, EC 2.7.8.-). Catalysed by fukutin-related protein: 126564289.
(GalNAc)1 (GlcNAc)1 (Man)1 (Rib-ol)2 (Xyl)1 (P)3 (Ser/Thr)1 => (GalNAc)1 (GlcA)1 (GlcNAc)1 (Man)1 (Rib-ol)2 (Xyl)1 (P)3 (Ser/Thr)1. G13095 + UDP-D-glucuronate <=> G13096 + UDP (R12296, EC 2.4.1.-). Catalysed by beta-1,4-glucuronyltransferase 1: 126568190.
